EMBL GEMs Chlamydia trachomatis D UW 3 CX: Glycolysis / Gluconeogenesis
Organism: Chlamydia trachomatis D UW 3 CX
21 reactions and 16 genes.
The model file names no subsystems; reactions are grouped by the subsystem or pathway that their identifiers have in BiGG, VMH, KEGG or MetaCyc, so a group may be only a fragment of its pathway.

reaction | equation | compartment | EC | gene rule | PMID
ALCD2y: Alcohol dehydrogenase (ethanol, NADP) | Ethanol + NADP+ <=> Acetaldehyde + H+ + NADPH | cytosol | 1.1.1.1, 1.1.1.184, 1.1.1.2 | - | -
ENO: Enolase | D-Glycerate 2-phosphate <=> H2O + Phosphoenolpyruvate | cytosol | 4.2.1.11 | NP_220102.1 | -
PYK: Pyruvate kinase | ADP + H+ + Phosphoenolpyruvate => ATP + Pyruvate | cytosol | 2.7.1.40 | NP_219839.1 | -
G1PPpp: Glucose-1-phosphatase | D-Glucose 1-phosphate + H2O => D-Glucose + Phosphate | periplasm | 3.1.3.10 | NP_220003.1 | -
G6PI3: Glucose 6 phosphate isomerase | Beta D glucose 6 phosphate <=> D-Fructose 6-phosphate | cytosol | 5.3.1.9 | NP_219887.1 | -
PFK: Phosphofructokinase | ATP + D-Fructose 6-phosphate => ADP + D-Fructose 1,6-bisphosphate + H+ | cytosol | 2.7.1.11 | NP_219711.1 | -
FBA: Fructose-bisphosphate aldolase | D-Fructose 1,6-bisphosphate <=> Dihydroxyacetone phosphate + Glyceraldehyde 3-phosphate | cytosol | 4.1.2.13 | NP_219719.1 | -
TPI: Triose-phosphate isomerase | Dihydroxyacetone phosphate <=> Glyceraldehyde 3-phosphate | cytosol | 5.3.1.1 | NP_219835.1 or NP_220212.1 | -
GAPD: Glyceraldehyde-3-phosphate dehydrogenase | Glyceraldehyde 3-phosphate + NAD+ + Phosphate <=> 3-Phospho-D-glyceroyl phosphate + H+ + NADH | cytosol | 1.2.1.59 | NP_220020.1 | -
PGK: Phosphoglycerate kinase | 3-Phospho-D-glycerate + ATP <=> 3-Phospho-D-glyceroyl phosphate + ADP | cytosol | 2.7.2.3 | NP_220212.1 | -
PFK_ppi: Phosphofructokinase (ppi-dependent | D-Fructose 6-phosphate + Diphosphate => D-Fructose 1,6-bisphosphate + H+ + Phosphate | cytosol | 2.7.1.90 | NP_219709.1 | -
PGI: Glucose-6-phosphate isomerase | D-Glucose 6-phosphate <=> D-Fructose 6-phosphate | cytosol | 5.3.1.9 | NP_219887.1 | -
GCCc: Glycine-cleavage complex | NAD+ + Dihydrolipolprotein => H+ + NADH + Lipoylprotein | cytosol | 1.8.1.4 | NP_220072.1 | -
HEX1: Hexokinase (D-glucose:ATP) | ATP + D-Glucose => ADP + D-Glucose 6-phosphate + H+ | cytosol | 2.7.1.2 | - | -
PEPCK_re: PEPCK re | GTP + Oxaloacetate => CO2 + GDP + Phosphoenolpyruvate | cytosol | 4.1.1.32 | NP_220229.1 | -
PGM: Phosphoglycerate mutase | D-Glycerate 2-phosphate <=> 3-Phospho-D-glycerate | cytosol | 5.4.2.12 | NP_220241.1 | -
GLBRAN2: 1,4-alpha-glucan branching enzyme (glycogen -> bglycogen) | Glycogen => Branching glycogen | cytosol | 2.4.1.18 | NP_220388.1 | -
GLDBRAN2: Glycogen debranching enzyme (bglycogen -> glycogen) | Branching glycogen => Glycogen | cytosol | 2.4.1.18 | - | -
GLCP: Glycogen phosphorylase | Glycogen + Phosphate => D-Glucose 1-phosphate | cytosol | - | NP_219753.1 or NP_220388.1 | -
GLGC: Glucose-1-phosphate adenylyltransferase | ATP + D-Glucose 1-phosphate + H+ => ADPglucose + Diphosphate | cytosol | 2.7.7.27 | NP_220003.1 | -
GLCS1: Glycogen synthase (ADPGlc) | ADPglucose => ADP + Glycogen + H+ | cytosol | 2.4.1.21 | NP_220318.1 | -

Genes: NP_220102.1, NP_219719.1, NP_220003.1, NP_219887.1, NP_220020.1, NP_220072.1, NP_220388.1, NP_219753.1, NP_220318.1, NP_220229.1, NP_219711.1, NP_219709.1, NP_220212.1, NP_220241.1, NP_219839.1, NP_219835.1